Organism: Paenibacillus paeoniae. Proteins placed by automatic annotation (unreviewed entries).

Other members. Genes: DX130_04705 (A0A371PJF7)

Pathway: acetoin degradation (ketone degradation) in Paenibacillus paeoniae.
